A KEGG organism pathway
Organism: Chromobacterium violaceum (Prokaryotes > Bacteria > Betaproteobacteria > Chromobacterium)
Genes are placed on KEGG's reference pathway by orthology. The organism may not use every step.

Reaction sequence 1
1. Carbamoyl phosphate + L-Ornithine => L-Citrulline. Carbamoyl phosphate + L-Ornithine <=> Orthophosphate + L-Citrulline (R01398, EC 2.1.3.3). Catalysed by ornithine carbamoyltransferase: arcB (CV_3781), argI (CV_1993).
2. L-Citrulline + L-Aspartate => N-(L-Arginino)succinate. ATP + L-Citrulline + L-Aspartate <=> AMP + Diphosphate + N-(L-Arginino)succinate (R01954, EC 6.3.4.5). Catalysed by argininosuccinate synthase: argG (CV_1994).
3. N-(L-Arginino)succinate => L-Arginine + Fumarate. N-(L-Arginino)succinate <=> Fumarate + L-Arginine (R01086, EC 4.3.2.1). Catalysed by argininosuccinate lyase: argH (CV_0115).

Reaction sequence 2 (genes listed for only part of it)
1. L-Glutamate => N-Acetyl-L-glutamate. Acetyl-CoA + L-Glutamate <=> CoA + N-Acetyl-L-glutamate (R00259, EC 2.3.1.1). Catalysed by glutamate N-acetyltransferase / amino-acid N-acetyltransferase: argJ (CV_0478); amino-acid N-acetyltransferase: argA (CV_3355).
2. N-Acetyl-L-glutamate => N-Acetyl-L-glutamate 5-phosphate. ATP + N-Acetyl-L-glutamate <=> ADP + N-Acetyl-L-glutamate 5-phosphate (R02649, EC 2.7.2.8). Catalysed by acetylglutamate kinase: argB (CV_3921).
3. N-Acetyl-L-glutamate 5-phosphate => N-Acetyl-L-glutamate 5-semialdehyde. N-Acetyl-L-glutamate 5-semialdehyde + Orthophosphate + NADP+ <=> N-Acetyl-L-glutamate 5-phosphate + NADPH + H+ (R03443, EC 1.2.1.38). Catalysed by N-acetyl-gamma-glutamyl-phosphate reductase: argC (CV_3695).
4. N-Acetyl-L-glutamate 5-semialdehyde => N-Acetylornithine. Reaction R02283. No gene is listed for this step.
5. N-Acetylornithine + Carbamoyl phosphate => N-Acetyl-L-citrulline. Reaction R07245. No gene is listed for this step.
6. N-Acetyl-L-citrulline => L-Citrulline. N-Acetyl-L-citrulline + H2O <=> Acetate + L-Citrulline (R09107, EC 3.5.1.16). Catalysed by acetylornithine deacetylase: argE (CV_2379).
7. L-Citrulline + L-Aspartate => N-(L-Arginino)succinate. Reaction R01954 (argG), as in step 2 of reaction sequence 1.
8. N-(L-Arginino)succinate => L-Arginine + Fumarate. Reaction R01086 (argH), as in step 3 of reaction sequence 1.

Reaction sequence 3 (genes listed for only part of it)
1. L-Glutamate => N-Acetyl-L-glutamate. Reaction R00259 (argJ, argA), as in step 1 of reaction sequence 2.
2. N-Acetyl-L-glutamate => N-Acetyl-L-glutamate 5-phosphate. Reaction R02649 (argB), as in step 2 of reaction sequence 2.
3. N-Acetyl-L-glutamate 5-phosphate => N-Acetyl-L-glutamate 5-semialdehyde. Reaction R03443 (argC), as in step 3 of reaction sequence 2.
4. N-Acetyl-L-glutamate 5-semialdehyde => N-Acetylornithine. Reaction R02283. No gene is listed for this step.
5. N-Acetylornithine => L-Ornithine. N-Acetylornithine + H2O <=> Acetate + L-Ornithine (R00669, EC 3.5.1.16). Catalysed by acetylornithine deacetylase: argE. Alternatively: N-Acetylornithine + L-Glutamate <=> L-Ornithine + N-Acetyl-L-glutamate (R02282, EC 2.3.1.35). Catalysed by glutamate N-acetyltransferase / amino-acid N-acetyltransferase: argJ.

Further reactions
  Ammonia => L-Glutamine. ATP + L-Glutamate + Ammonia <=> ADP + Orthophosphate + L-Glutamine (R00253, EC 6.3.1.2). Catalysed by glutamine synthetase: CV_4298, CV_1448, CV_2024, glnA (CV_3589).
  L-Glutamate <=> Ammonia. L-Glutamate + NAD+ + H2O <=> 2-Oxoglutarate + Ammonia + NADH + H+ (R00243, EC 1.4.1.2). Catalysed by glutamate dehydrogenase: gdhA (CV_3084).
  Ammonia <=> Carbamoyl phosphate. ATP + Ammonia + HCO3- <=> ADP + Carbamoyl phosphate + H2O (R00150, EC 2.7.2.2). Catalysed by carbamate kinase: arcC (CV_3780).
  L-Arginine <=> L-Citrulline. L-Arginine + H2O <=> L-Citrulline + Ammonia (R00552, EC 3.5.3.6). Catalysed by arginine deiminase: arcA (CV_3782).
  L-Glutamine => Ammonia. L-Glutamine + H2O <=> L-Glutamate + Ammonia (R00256, EC 3.5.1.2). Catalysed by glutaminase: CV_4158.
  2-Oxoglutarate => L-Glutamate. L-Alanine + 2-Oxoglutarate <=> Pyruvate + L-Glutamate (R00258, EC 2.6.1.2). Catalysed by alanine-synthesizing transaminase: CV_0995.

Name of this pathway: Arginine biosynthesis - Chromobacterium violaceum
KEGG pathway cvi00220
Class: Metabolism > Amino acid metabolism

Modules complete in this genome
  Arginine biosynthesis, ornithine => arginine (M00844)
